Organism: Pacificimonas flava. Proteins placed by automatic annotation (unreviewed entries).

Sub-pathway: (R)-lactate from methylglyoxal
Step 2 of 2: hydroxyacylglutathione hydrolase (EC 3.1.2.6). Genes: gloB (C725_1446, M2SDV5), gloB (B5C34_03340, A0A219B2I9)
  an S-(2-hydroxyacyl)glutathione + H2O = a 2-hydroxy carboxylate + glutathione + H(+) [RHEA:21864]

Pathway: methylglyoxal degradation (secondary metabolite metabolism) in Pacificimonas flava.
